# Amino acid metabolism > biosynthesis > aspartate family > aspartate-derived amino acids > methionine > L-homocysteine S-methyltransferase activities

Organism: Trifolium pratense
Source: MapMan bin assignment (PLAZA 5.0)

Amino acid metabolism > biosynthesis > aspartate family > aspartate-derived amino acids > methionine > L-homocysteine S-methyltransferase activities > methyl-tetrahydrofolate-dependent methionine synthase (3):
TPR.G29878, TPR.G37915, TPR.G17874

Identifier: 4.1.2.2.6.2
Parent bin: Amino acid metabolism > biosynthesis > aspartate family > aspartate-derived amino acids > methionine
Child terms with annotated genes: Amino acid metabolism > biosynthesis > aspartate family > aspartate-derived amino acids > methionine > L-homocysteine S-methyltransferase activities > methyl-tetrahydrofolate-dependent methionine synthase (3)
